Dactylonectria estremocensis MPI-CAGE-AT-0021 (Daces1)
======================================================

Carbohydrate-active enzymes of this genome, by CAZy family (JGI protein ids).
Taxonomy ID: 1079267
Lineage: cellular organisms; Eukaryota; Opisthokonta; Fungi; Dikarya; Ascomycota; saccharomyceta; Pezizomycotina; leotiomyceta; sordariomyceta; Sordariomycetes; Hypocreomycetidae; Hypocreales; Nectriaceae; Dactylonectria
PMID: 34893598
Glycoside Hydrolases (GH) in 463 proteins; GlycosylTransferases (GT) in 137 proteins; Polysaccharide Lyases (PL) in 38 proteins; Carbohydrate Esterases (CE) in 55 proteins; Auxiliary Activitys (AA) in 98 proteins; Carbohydrate-Binding Modules (CBM) in 118 proteins

GH1
  3742
  534664
  11666
  626173
  512845
  487448
  441678
  562847
GH2
  599773
  642775
  485795
  639263
  141443
  231969
  538399
  519985
  486764
  485639
  56165
GH3
  603338
  510011
  448946
  582526
  526120
  664357
  511838
  645028
  679384
  666696
  542212
  512142
  475007
  501110
  641536
  637282
  254235
  485545
  639058
  155948
  437051
  455694
  558747
  636419
  148352
  595768
  509013
  512620
  657724
  450360
  637209
  158589
  660094
  273562
  622743
  588654
  535484
  241263
  478320
  108644
GH5
  494745
  642527
  639372
  508962
  580561
  644620
  581040
  515334
  47671
  554899
  587224
  598527
  195936
  212862
  554819
  615668
  143464
GH6
  491382
GH7
  461021
  590337
GH7+CBM1
  30096
  40850
GH10
  676109
  612718
  391703
GH10+CBM1
  606312
GH11
  569351
  556949
GH11+CBM1
  482390
GH12
  586734
  159237
  588358
  678844
  455379
  321940
  446946
GH13
  657200
  295239
  598903
  559130
  518689
  565524
GH13+GH133
  550072
GH13+GT5
  486400
  271668
GH15
  615902
  681170
  614050
GH15+CBM20
  494146
  582164
GH16
  194698
  651006
  571741
  160902
  662609
  451574
  595318
  410267
  600680
  591319
  560627
  504416
  471845
  69762
  5804
  459795
  449086
  615307
  657370
  515026
  681345
  549636
  589930
  590148
  441508
  558845
  560365
  426835
  560629
  611788
  603136
  148278
  681740
  630443
  642992
  590926
  627966
  619428
  553321
  536758
  657479
  662111
  461570
  547763
  451391
  584500
  268145
GH17
  664635
  679070
  624956
  565285
  401358
  563273
  586892
  125779
GH18
  569589
  589864
  528511
  547509
  521533
  429888
  555346
  621987
  109836
  628648
  447008
  561335
  531643
  465602
  578631
  507016
  527507
  520170
  563522
  486229
  414220
  679812
GH18+CBM18
  589834
  514544
GH18+CBM18+GH18
  556633
GH20
  552665
  123796
GH23
  132215
GH24
  662120
  679796
  644869
  653285
  664813
GH25
  590423
GH27+CBM35
  109091
GH28
  588974
  550434
  483888
  560422
  591370
  609913
  609734
  540757
  539627
  624160
  452301
  479569
  483407
  506419
  47732
  539108
  479895
  513563
GH30
  566328
GH31
  520334
  590370
  484303
  643997
  148266
  573994
  451793
  566787
  205669
  564801
  254707
GH32
  589568
  431916
  586159
  652081
  445613
  500968
  624410
GH33
  599948
  591152
  67435
  584388
GH35
  639939
  503000
  641546
  567844
  472223
  639700
  482376
  162929
GH36
  505501
  69163
  496587
  531067
GH37
  309492
  616651
GH38
  536888
  505246
GH39
  478493
  648320
  642767
  624712
GH43
  524845
  533508
  656784
  192514
  577612
  516505
  599342
  288037
  655748
  61489
  613590
  462346
  483050
  548194
  572819
  564260
  563729
  661760
GH43+CBM35
  605650
  598476
GH43+CBM91
  276883
  636613
  511975
  485124
  590779
  224885
  587097
  162210
  616391
  474274
  564073
  579861
  637810
  451233
GH43+GH43
  504325
GH45
  518995
GH45+CBM1
  445130
  161038
GH47
  439702
  478189
  31075
  229277
  430459
  585626
  580694
  589668
  582687
  598810
  672046
  551732
  483581
  657796
GH49
  574731
GH51
  136662
  84717
  557239
  681888
  460446
GH53
  81203
GH54+CBM42
  287088
GH55
  132157
  584428
  564987
  651527
  580061
GH55+CBM50
  623198
GH62
  539086
  158109
GH63
  437723
GH64
  572365
  524734
  562468
  566434
  591272
  576373
  568936
  573317
  576165
  567480
  583785
  574786
  596659
GH67
  653567
GH71
  581551
GH72
  302664
  217511
GH72+CBM43
  446131
  322176
GH74+CBM1
  678978
GH75
  36838
  77895
GH76
  258117
  328098
  675231
  190648
  645623
  549399
  297716
GH78
  447856
  563510
  462664
  432163
  500723
  644837
  598870
  668996
  665268
  583564
  646730
  651857
  476090
  503954
  598299
  675906
  649161
  148774
  529913
  513690
GH79
  626989
GH81
  435620
GH88
  642772
  505413
  492595
  550437
GH93
  628975
  527330
  558745
  564305
  323909
GH95
  555884
  591498
GH105
  655452
  148417
  605203
GH114
  573436
  564809
  616466
  313315
  645922
  663932
  581174
GH115
  511597
  142632
  629667
GH125
  617864
  39679
GH127
  121228
GH128
  221496
  57575
GH131
  226830
GH132
  278999
  519551
GH134
  595703
  640600
GH135
  461800
  457792
  441788
  546444
  626686
  110299
GH146
  597686
GH152
  513153
  189780
GH154
  108651
  547547
  505411
  642859
GH162
  106624
GHnc
  305120
  661219
  644623
  563404
  232309
  221946
  678476
GT1
  225088
  585454
  97570
  636314
  93709
  539374
  320538
  610929
  564852
  627425
  551653
  293474
  562639
  598415
  274836
  549849
  556486
  616766
  566274
  639354
GT2
  105823
  648177
  481955
  71657
  665709
  441529
  448650
  665613
  682144
  581232
  633029
  283726
  587034
  538824
  564113
  228621
  503744
  527765
  299949
  35221
  456560
  441038
GT3
  259390
GT4
  587360
  110305
  622387
  580530
  647177
  578371
  663941
  674200
  93844
GT8
  52986
  482077
  581493
  300888
  523233
  109979
GT15
  452753
  288899
  42444
  264133
GT17
  539803
GT20
  521284
  588281
  439394
GT21
  547461
GT22
  117138
  290069
  15726
  609279
GT24
  136028
GT31
  325449
  161380
  594589
GT32
  107836
  566355
  444715
  158016
  146322
  163560
  152261
  528010
  460960
  531009
GT33
  554243
GT34
  16632
  278021
GT35
  525373
GT39
  98111
  543941
  591849
GT41
  52085
GT48
  635254
  135960
GT50
  672700
GT57
  670545
  555505
GT58
  440332
GT59
  523488
GT62
  304984
  538945
  17841
GT64
  514778
  277855
  447962
  508912
GT66
  464484
GT69
  582227
  554889
  614522
  537956
GT71
  554562
  563372
GT76
  619352
GT90
  109388
  524296
  102237
  456712
  598179
  536140
GTnc
  537259
  640312
  110342
  680698
  205775
  598160
  582035
  69778
  556207
  434469
  510552
  621378
  21643
  512414
PL1
  451197
  671030
  558491
  607310
  509200
  560353
  513638
  665810
  492698
  510462
  546886
  460604
  639937
PL1+CBM1
  594568
PL3
  627368
  531023
  647520
  535026
  558385
  639243
PL4
  647537
  598178
  256737
  591863
  609425
  651637
  662488
PL7
  609712
PL9
  454106
  680003
PL11
  442205
PL26
  677102
  563731
  534823
PL42
  592746
  289324
CE1
  473554
CE1+CBM1
  624821
CE2
  592126
CE4
  678622
  537481
CE5
  162807
  651619
  586809
  587633
  642132
  575103
  99115
  575658
  478442
  644891
  37100
  659185
  659227
  104931
  445721
CE5+CBM1
  608463
CE8
  560420
  396
  637175
  596897
  511858
CE8+CE8+CE8+CE8+CE8
  295399
CE8+PL1
  443073
CE9
  542218
CE12
  534356
  399526
  599581
  512194
  587942
  642169
  636704
CE16
  477544
  609449
  564267
  561428
CEnc
  2748
  680107
  675089
  524884
  515152
  678724
AA1
  459372
  638980
  441428
  297510
  59320
  530472
  449052
  477835
  538675
  523648
  431134
  679521
  215260
  594571
  565263
  435110
AA2
  47098
  72510
AA3
  589222
  485998
  530311
  674880
  566423
  542245
  677827
  452445
  525570
  500661
  596606
  670287
  600195
  620536
  323019
  442332
  511210
  530611
  642732
  638585
  127884
  273485
  163389
  678172
  134900
  566371
  609606
  660971
  534442
  664406
  488703
  642718
  442019
  680476
  474013
  139147
  560280
  599741
AA4
  644051
  665300
  679770
  642617
AA5
  575921
  568409
  596923
  538994
  665595
  568646
AA6
  450682
AA7
  483188
  595517
AA8
  648572
AA8+AA3
  142299
AA9
  454662
  599267
  521844
  635283
  642839
  522489
  590495
  107353
  46448
  586143
  563576
AA9+CBM1
  478113
  611931
AA9+CBM18
  283612
AA11
  532024
  223385
  585448
  584895
  547862
AA12
  470245
AA13+CBM20
  569527
AA14
  587822
  410507
AA16
  614803
CBM1
  646239
  594863
  639898
CBM1+GH12
  647617
CBM1+GH5
  508153
  646494
CBM1+GH6
  680612
CBM1+PL3
  312305
CBM18
  624225
CBM18+CBM18
  530657
  205577
CBM18+CBM18+CBM18+GH18
  555780
CBM18+CBM18+GH18
  598733
  653589
  646964
  645714
  621988
  651532
  664619
CBM18+CE4+CBM18
  507176
CBM18+CE4+CBM18+CBM18
  490770
CBM18+GH16
  42836
  156017
CBM21
  515387
  515063
  611009
  1336
CBM21+GH13
  610845
CBM32+AA5
  679817
  535002
CBM38+GH32
  55931
CBM48
  534824
  584156
CBM48+GH13
  274043
CBM50
  459720
  586571
  646966
  505160
  531642
  460906
  635258
  455887
  591294
  133288
CBM50+CBM18+GH18
  600561
  631257
  514724
CBM50+CBM50
  441742
  642947
CBM50+CBM50+CBM18+GH18
  647023
  589218
  592197
  611808
CBM50+CBM50+CBM50
  445882
CBM50+CBM50+CBM50+CBM18+GH18
  514288
CBM50+CBM50+CBM50+CBM50
  455854
CBM50+CBM50+CBM50+CBM50+CBM50+CBM50
  598559
CBM50+GH18
  394067
CBM63
  592251
  608935
  586480
CBM67+GH78
  478214
CBM87+CE18
  477347
  440146
  488082
  463062
  453912
  433301
  159257
CBMnc
  658886